Carbon fixation in photosynthetic organisms - Pseudoduganella chitinolytica
KEGG pathway tct00710
Organism: Pseudoduganella chitinolytica (Prokaryotes > Bacteria > Betaproteobacteria > Pseudoduganella)
The steps and any description are KEGG's general ones. This genome's genes are matched to them by orthology.
Class: Metabolism > Energy metabolism

## CAM (Crassulacean acid metabolism), dark (module M00168, complete in this genome)
Step 1: Phosphoenolpyruvate + CO2 => Oxaloacetate. Orthophosphate + Oxaloacetate <=> H2O + Phosphoenolpyruvate + CO2 (R00345, EC 4.1.1.31). Catalysed by phosphoenolpyruvate carboxylase: ppc (PX653_11620).
Step 2: Oxaloacetate => (S)-Malate. (S)-Malate + NAD+ <=> Oxaloacetate + NADH + H+ (R00342, EC 1.1.1.37). Catalysed by malate dehydrogenase: PX653_01380.

## Reductive pentose phosphate cycle (Calvin cycle) (module M00165, partly present)
Step 1: CO2 + D-Ribulose 1,5-bisphosphate => 3-Phospho-D-glycerate. Reaction R00024. No gene is listed for this step.
Step 2: 3-Phospho-D-glycerate => 3-Phospho-D-glyceroyl phosphate. ATP + 3-Phospho-D-glycerate <=> ADP + 3-Phospho-D-glyceroyl phosphate (R01512, EC 2.7.2.3). Catalysed by phosphoglycerate kinase: PX653_18435.
Step 3: 3-Phospho-D-glyceroyl phosphate => D-Glyceraldehyde 3-phosphate. D-Glyceraldehyde 3-phosphate + Orthophosphate + NAD+ <=> 3-Phospho-D-glyceroyl phosphate + NADH + H+ (R01061, EC 1.2.1.12). Catalysed by glyceraldehyde 3-phosphate dehydrogenase (phosphorylating): gap (PX653_14910).
Step 4: D-Glyceraldehyde 3-phosphate <=> Glycerone phosphate (R01015, EC 5.3.1.1). Catalysed by triosephosphate isomerase (TIM): tpiA (PX653_02265).
Step 5: D-Glyceraldehyde 3-phosphate + Glycerone phosphate => D-Fructose 1,6-bisphosphate. D-Fructose 1,6-bisphosphate <=> Glycerone phosphate + D-Glyceraldehyde 3-phosphate (R01068, EC 4.1.2.13). Catalysed by fructose-bisphosphate aldolase, class II: fba (PX653_18425).
Step 6: D-Fructose 1,6-bisphosphate => D-Fructose 6-phosphate. D-Fructose 1,6-bisphosphate + H2O <=> D-Fructose 6-phosphate + Orthophosphate (R00762, EC 3.1.3.11). Catalysed by fructose-1,6-bisphosphatase I: PX653_26935.
Step 7: D-Fructose 6-phosphate + D-Glyceraldehyde 3-phosphate <=> D-Erythrose 4-phosphate + D-Xylulose 5-phosphate (R01067, EC 2.2.1.1). Catalysed by transketolase: tkt (PX653_14915).
Step 8: D-Erythrose 4-phosphate + Glycerone phosphate => Sedoheptulose 1,7-bisphosphate. Sedoheptulose 1,7-bisphosphate <=> Glycerone phosphate + D-Erythrose 4-phosphate (R01829, EC 4.1.2.13). Catalysed by fructose-bisphosphate aldolase, class II: fba.
Step 9: From the product of step 7: D-Erythrose 4-phosphate + D-Fructose 6-phosphate => Sedoheptulose 7-phosphate + D-Glyceraldehyde 3-phosphate. Sedoheptulose 7-phosphate + D-Glyceraldehyde 3-phosphate <=> D-Erythrose 4-phosphate + D-Fructose 6-phosphate (R08575, EC 2.2.1.2). Catalysed by transaldolase: tal (PX653_00210).
Step 10: From the product of step 8: Sedoheptulose 1,7-bisphosphate => Sedoheptulose 7-phosphate. Reaction R01845. No gene is listed for this step.
Step 11: Sedoheptulose 7-phosphate + D-Glyceraldehyde 3-phosphate <=> D-Ribose 5-phosphate + D-Xylulose 5-phosphate (R01641, EC 2.2.1.1). Catalysed by transketolase: tkt.
Step 12: D-Ribose 5-phosphate <=> D-Ribulose 5-phosphate (R01056, EC 5.3.1.6). Catalysed by ribose 5-phosphate isomerase A: rpiA (PX653_00385).
Step 13: From the product of step 11: D-Xylulose 5-phosphate => D-Ribulose 5-phosphate. D-Ribulose 5-phosphate <=> D-Xylulose 5-phosphate (R01529, EC 5.1.3.1). Catalysed by ribulose-phosphate 3-epimerase: rpe (PX653_25585).
Step 14: D-Ribulose 5-phosphate => D-Ribulose 1,5-bisphosphate. Reaction R01523. No gene is listed for this step.

## Further reactions
  (S)-Malate <=> Pyruvate + CO2. (S)-Malate + NADP+ <=> Pyruvate + CO2 + NADPH + H+ (R00216, EC 1.1.1.40). Catalysed by malate dehydrogenase (oxaloacetate-decarboxylating)(NADP+): PX653_18235, PX653_22160.

## Modules complete in this genome
  CAM (Crassulacean acid metabolism), dark (M00168)
